(S)-3-hydroxy-3-methylglutaryl-CoA degradation in Tulasnella calospora MUT 4182

Class: Metabolic intermediate metabolism. Proteins placed by automatic annotation (unreviewed entries).

Sub-pathway: acetoacetate from (S)-3-hydroxy-3-methylglutaryl-CoA
Step 1 of 1: hydroxymethylglutaryl-CoA lyase (EC 4.1.3.4). Genes: M407DRAFT_193898 (A0A0C3M0J6)
  (3S)-3-hydroxy-3-methylglutaryl-CoA = acetoacetate + acetyl-CoA [RHEA:24404]
